EMBL GEMs Methylacidiphilum infernorum V4: Nitrogen metabolism
Organism: Methylacidiphilum infernorum V4
10 reactions and 9 genes.
The model file names no subsystems; reactions are grouped by the subsystem or pathway that their identifiers have in BiGG, VMH, KEGG or MetaCyc, so a group may be only a fragment of its pathway.

1. Agmatine deaminase, EC 3.5.3.12
   Agmatine + H2O -> H+ + Ammonium + N-Carbamoylputrescine  (cytosol)
   Genes: WP_012463301.1

2. N-carbamoylputrescine amidohydrolase
   2 H+ + 2 H2O + N-Carbamoylputrescine -> Bicarbonate + Ammonium + Putrescine  (cytosol)
   Genes: WP_012463300.1

3. Cyanate aminohydrolase, EC 4.2.1.104
   Cyanate + 3 H+ + Bicarbonate -> 2 CO2 + Ammonium  (cytosol)
   Genes: WP_048810439.1

4. Allantoinase, EC 3.5.2.5
   Allantoin + H2O -> Allantoate + H+  (cytosol)
   Genes: WP_012464656.1

5. L-glutamate ferredoxin oxidoreductase, EC 1.4.7.1
   2-Oxoglutarate + L-Glutamine + 2 H+ + 2 Reduced ferredoxin -> 2 L-Glutamate + 2 Oxidized ferredoxin  (cytosol)
   Genes: WP_012464615.1

6. GLYCL 2, EC 2.1.2.10
   CO2 + 5,10-Methylenetetrahydrofolate + NADH + Ammonium -> Glycine + NAD+ + 5,6,7,8-Tetrahydrofolate  (cytosol)
   Genes: WP_012464503.1

7. Nitric oxide dioxygenase, EC 1.14.12.17
   NADPH + 2 Nitric oxide + 2 O2 -> H+ + NADP+ + 2 Nitrate  (cytosol)
   Genes: WP_012463426.1 or WP_012463432.1

8. Nitrite Reductase (Ubiquinole-8, periplasm)
   3 Ubiquinol-8 [cytosol] + 2 H+ [periplasm] + Nitrite [periplasm] -> 3 Ubiquinone-8 [cytosol] + 2 H2O [periplasm] + Ammonium [periplasm]

9. Nitrite Reductase (Menaquinole-8, periplasm)
   3 Menaquinol 8 [cytosol] + 2 H+ [periplasm] + Nitrite [periplasm] -> 3 Menaquinone 8 [cytosol] + 2 H2O [periplasm] + Ammonium [periplasm]

10. Ureidoglycolate hydrolase, EC 3.5.3.19
   2 H+ + H2O + (-)-Ureidoglycolate -> CO2 + Glyoxylate + 2 Ammonium  (cytosol)
   Genes: WP_012463668.1